MapMan bin: Cell wall organisation > hemicellulose > xyloglucan > modification and degradation > 1,2-alpha-fucosidase
Species: Aquilegia oxysepala
Database: MapMan bin assignment (PLAZA 5.0)
Identifier: 21.2.1.2.3
Parent bin: Cell wall organisation > hemicellulose > xyloglucan > modification and degradation

Genes assigned to this bin (1):
- Aqoxy6G02835
